DTMP biosynthesis via salvage pathway in Cyclopterus lumpus

Class: Pyrimidine metabolism. Proteins placed by automatic annotation (unreviewed entries).

Sub-pathway: dTMP from thymine
Step 1 of 2: thymidine phosphorylase (EC 2.4.2.4); pyrimidine-nucleoside phosphorylase (EC 2.4.2.2). Genes: tymp (A0A8C3ABC0)
  thymidine + phosphate = 2-deoxy-alpha-D-ribose 1-phosphate + thymine [RHEA:16037]
